A KEGG organism pathway
Organism: Novilysobacter luteus (Prokaryotes > Bacteria > other Gammaproteobacteria > Novilysobacter)
Projected from a reference pathway through KEGG orthologs, so not all of it need apply to this organism.

[Genes]
  rpoB (LYB30171_02075): DNA-directed RNA polymerase subunit beta [K03043; EC 2.7.7.6]
  rpoC (LYB30171_02074): DNA-directed RNA polymerase subunit beta' [K03046; EC 2.7.7.6]
  rpoA (LYB30171_02044): DNA-directed RNA polymerase subunit alpha [K03040; EC 2.7.7.6]
  rpoZ (LYB30171_00594): DNA-directed RNA polymerase subunit omega [K03060; EC 2.7.7.6]

This pathway is RNA polymerase - Novilysobacter luteus.
KEGG pathway llz03020
Class: Genetic Information Processing > Transcription
